Chlorella Ohadii GEM (fayazsoleymani/c_ohadii_GEM): fatty acid salvage
Organism: Chlorella ohadii
3 reactions and 8 genes.

1. trans-Delta2-decenoyl-CoA hydratase (RXN-13616), EC 4.2.1.74
   (2E)-dec-2-enoyl-CoA + H2O → (S)-3-hydroxydecanoyl-CoA  (cytoplasm)
   Genes: KAI7838795.1 or KAI7835999.1 or KAI7838571.1
   KEGG R04744

2. (S)-3-hydroxydecanoyl-CoA dehydrogenase (RXN-12490), EC 1.1.1.35
   (S)-3-hydroxydecanoyl-CoA + NAD+ → 3-oxodecanoyl-CoA + NADH + H+  (cytoplasm)
   Genes: KAI7838795.1 or KAI7835999.1
   KEGG R04743

3. acetyl-CoA C-octanoyltransferase (RXN-13617), EC 2.3.1.9, 2.3.1.16
   CoA + 3-oxodecanoyl-CoA → acetyl-CoA + octanoyl-CoA  (cytoplasm)
   Genes: KAI7842236.1 or KAI7840879.1 or KAI7843663.1 or KAI7843662.1 or KAI7840880.1
   KEGG R03778

Genes: KAI7842236.1, KAI7840879.1, KAI7843663.1, KAI7843662.1, KAI7840880.1, KAI7838795.1, KAI7835999.1, KAI7838571.1